D-glucarate degradation in Microvirga makkahensis

Class: Carbohydrate acid metabolism. Proteins placed by automatic annotation (unreviewed entries).

Sub-pathway: 2,5-dioxopentanoate from D-glucarate
Step 2 of 2: 5-dehydro-4-deoxyglucarate dehydratase (EC 4.2.1.41). Genes: kdgD (GR328_12060, A0A7X3MSI0)
  5-dehydro-4-deoxy-D-glucarate + H(+) = 2,5-dioxopentanoate + CO2 + H2O [RHEA:24608]
